Choline biosynthesis III

Organism: Glycine soja
Source: Plant Reactome R-GSO-1119276; GO: choline biosynthetic process (GO:0042425)

Inferred computationally, by protein orthology, from the curated rice pathway; names of forms and residue numbers follow that pathway's proteins.

Parent pathway: Fatty acid and lipid metabolism

Steps in order:

(1) phosphoryl-choline+CTP->CDP-choline+diphosphate
Reaction: ChoP + CTP => CDP-Cho + PPi
Takes place in: cytosol
Enzyme or catalyst: Homologues of choline-phosphate cytidylyltransferase, choline-phosphate cytidylyltransferase activity (EC 2.7.7.15)
Where:
  ChoP = phosphocholine
  CDP-Cho = CDP-choline
  Homologues of choline-phosphate cytidylyltransferase = any of LOC114403904, LOC114384761, LOC114382668, LOC114367506, LOC114388726
Follows, from another pathway: Choline biosynthesis I
Next: step 2

(2) CDP-choline+1,2-diacylglycerol->phosphatidylcholine+CMP
Reaction: DAG + CDP-Cho => PC + CMP
Takes place in: cytosol
Enzyme or catalyst: Homologues of Diacylglycerol cholinephosphotransferase, diacylglycerol cholinephosphotransferase activity (EC 2.7.8.2)
Where:
  DAG = 1,2-diacyl-sn-glycerol
  PC = 1,2-diacyl-sn-glycero-3-phosphocholine
  CMP = cytidine 5'-monophosphate(2-)
  Homologues of Diacylglycerol cholinephosphotransferase = any of LOC114379717, LOC114388264
Next: step 3

(3) phosphatidylcholine+H2O->choline+1,2-diacylglycerol-3-phosphate
Reaction: PC [cytosol] + H2O => PA [cytosol] + Cho [cytosol]
Enzyme or catalyst: phospholipase D [cytosol], D-type glycerophospholipase activity (EC 3.1.4.4)
Where:
  PA = phosphatidate(2-)
  Cho = choline
  phospholipase D = any of Homologues of phospholipase D
  Homologues of phospholipase D = any of LOC114419438, LOC114376176, LOC114414558, LOC114408538

Genes (14): LOC114367506, LOC114376176, LOC114376762, LOC114379717, LOC114382668, LOC114384761, LOC114388264, LOC114388726, LOC114403904, LOC114408538, LOC114414558, LOC114418108, LOC114419438, LOC114422451